Organism: Quercus lobata
Source: MapMan bin assignment (PLAZA 5.0)

Genes assigned to this bin (1):
- Z-ISO (15-cis-zeta-carotene isomerase)

MapMan bin: Secondary metabolism > terpenoids > carotenoid biosynthesis > carotenes > zeta-carotene isomerase (Z-ISO)
Identifier: 9.1.6.1.3
Parent bin: Secondary metabolism > terpenoids > carotenoid biosynthesis > carotenes
